Organism: Triticum dicoccoides
Source: MapMan bin assignment (PLAZA 5.0)

Genes assigned to this bin (287):
TRIDC4AG013740, TRIDC1AG011120, TRIDC7AG018070, TRIDC4AG056400, TRIDC3BG034910, TRIDC3AG059850, TRIDC2BG086020, LOC119351994, TRIDC4BG055620, LOC119363976, LOC119301818, LOC119368408, TRIDC5BG045910, TRIDC3AG069970, LOC119326077, LOC119310055, LOC119368643, TRIDC3AG020890, TRIDC6AG028100, TRIDC1BG037430, LOC119332655, TRIDC2BG068290, TRIDC4BG060980, TRIDC3BG070190, LOC119291119,
TRIDC3BG079340, TRIDC6AG005350, LOC119348875, TRIDC4AG016750, LOC119279327, TRIDC2AG019740, LOC119339233, TRIDC5AG039180, TRIDC2BG068250, LOC119317401, LOC119305547, TRIDC2BG073900, LOC119367352, TRIDC3AG023170, LOC119268243, TRIDC4AG025320, TRIDC7BG020340, TRIDC5AG060800, LOC119291714, LOC119337790, TRIDC5AG038820, TRIDC7BG048500, LOC119327493, TRIDC4AG009400, TRIDC2BG042830,
TRIDC7AG014850, TRIDC2AG038990, TRIDC1BG034740, LOC119316292, TRIDC5BG009110, LOC119289177, LOC119337002, TRIDC6BG047470, TRIDC5BG061940, TRIDC5BG037970, TRIDC3BG069990, TRIDC4BG019590, TRIDC7AG075770, TRIDC2AG072390, LOC119318956, TRIDC3AG030560, TRIDC7BG004100, LOC119336738, LOC119268691, LOC119292768, LOC119297320, TRIDC6AG042260, TRIDC2BG010780, LOC119314306, TRIDC3BG026940,
TRIDC6AG040550, TRIDC1AG047650, LOC119325753, TRIDC4BG038610, LOC119318819, TRIDC1AG029280, LOC119304029, LOC119275394, TRIDC4BG061050, TRIDC5BG064860, TRIDC2AG068320, TRIDC3AG070010, LOC119338844, TRIDC5AG036080, TRIDC6BG034800, LOC119340364, TRIDC4BG025460, LOC119325162, TRIDC5AG032190, TRIDC5AG071710, LOC119305901, TRIDC5BG040560, TRIDC2BG053690, TRIDC1AG041920, LOC119287526,
TRIDC4AG011850, TRIDC7AG021140, LOC119367574, TRIDC5AG041960, TRIDC6BG051820, TRIDC5BG067930, TRIDC6AG044000, LOC119303742, TRIDC7BG051320, LOC119355568, TRIDC4AG045050, TRIDC1AG043180, TRIDC5AG071700, LOC119354257, TRIDC6BG026720, LOC119324969, TRIDC5BG038590, TRIDC6BG033360, TRIDC2BG023760, TRIDC4BG008060, LOC119368871, LOC119353097, LOC119359014, LOC119365249, TRIDC4BG055600,
TRIDC1BG016240, TRIDC3BG052920, TRIDC6BG058690, TRIDC5BG059710, TRIDC3AG062540, LOC119356061, LOC119338060, LOC119284688, TRIDC4AG002200, TRIDC5BG043800, TRIDC5AG019660, LOC119318307, TRIDC5BG041610, LOC119292171, TRIDC1BG049260, TRIDC7AG029470, TRIDC4BG034040, TRIDC4BG063830, LOC119274354, TRIDC5AG050390, LOC119368841, TRIDC5AG071930, LOC119305239, TRIDC1AG015830, TRIDC2AG011160,
TRIDC5AG036610, TRIDC5AG002310, LOC119332498, TRIDC3BG035480, TRIDC6AG047440, LOC119294921, LOC119287665, TRIDC3BG017610, LOC119270902, TRIDC6AG033310, TRIDC5AG039280, TRIDC4BG003560, TRIDC7BG064520, TRIDC4BG063840, TRIDC2AG059100, LOC119356887, TRIDC4BG061070, LOC119270540, LOC119330010, TRIDC2BG078440, TRIDC4BG003610, TRIDC2AG035600, LOC119368357, TRIDC1AG011790, LOC119324913,
TRIDC5BG069300, LOC119312426, LOC119316926, TRIDC7BG007460, TRIDC5BG041520, LOC119285493, LOC119317853, LOC119286623, TRIDC5AG075600, LOC119272259, LOC119322600, LOC119329150, TRIDC5AG063430, LOC119300575, TRIDC7BG017260, LOC119336143, TRIDC3BG016820, TRIDC6AG053120, TRIDC2AG075070, TRIDC2BG045670, LOC119281683, TRIDC5AG038490, TRIDC2AG027900, TRIDC7AG033130, TRIDC2BG031760,
TRIDC7BG038410, TRIDC6BG048850, TRIDC3AG012560, TRIDC7AG061760, LOC119359214, LOC119274263, TRIDC3BG042140, LOC119278664, TRIDC6BG062600, TRIDC1BG014540, TRIDC7AG026690, LOC119333449, TRIDC4AG006570, TRIDC3BG062910, TRIDC4BG055610, TRIDC4BG058260, TRIDC3AG062320, TRIDC5BG033880, TRIDC1BG047820, TRIDC5BG040970, LOC119306699, TRIDC2BG082200, LOC119286796, LOC119341895, TRIDC3AG037780,
TRIDC3BG026280, LOC119288530, LOC119364082, TRIDC2AG039770, LOC119311067, TRIDC5BG049570, TRIDC2AG039110, LOC119304264, LOC119267719, LOC119324315, TRIDC2AG052980, LOC119293932, TRIDC3AG018980, LOC119368642, TRIDC3BG000440, LOC119294900, TRIDC2BG067680, LOC119331586, TRIDC3AG051370, TRIDC5AG057800, LOC119276609, LOC119362313, LOC119291488, LOC119341601, LOC119341635,
LOC119278108, LOC119330996, TRIDC2AG064060, TRIDC6BG055420, TRIDC2BG039540, TRIDC7AG034390, LOC119303584, TRIDC6AG055790, TRIDC3BG031170, TRIDC2AG040690, LOC119297707, LOC119318933, TRIDC3AG006730, LOC119324995, TRIDC5BG059120, LOC119331222, LOC119340654, TRIDC4BG058410, LOC119295127, TRIDC2AG059170, LOC119286818, LOC119302246, TRIDC7AG058600, TRIDC2BG078430, LOC119340392,
TRIDC5AG073520, LOC119290637, LOC119329087, LOC119338045, TRIDC6BG065300, TRIDC1AG032040, TRIDC7AG056190, TRIDC4BG044560, TRIDC2AG064020, LOC119271164, TRIDC2BG032360, LOC119299858

MapMan bin: RNA biosynthesis > transcriptional regulation > transcription factor (bHLH)
Identifier: 15.5.30
Parent bin: RNA biosynthesis > transcriptional regulation
